Organism: Dyella dinghuensis. Proteins placed by automatic annotation (unreviewed entries).

Sub-pathway: (S)-3-hydroxy-3-methylglutaryl-CoA from (R)-mevalonate
Step 1 of 1: hydroxymethylglutaryl-CoA reductase (EC 1.1.1.88). Genes: EKH79_10240 (A0A432LVA5)
  (R)-mevalonate + 2 NAD(+) + CoA = (3S)-3-hydroxy-3-methylglutaryl-CoA + 2 NADH + 2 H(+) [RHEA:14833]

Pathway: (R)-mevalonate degradation (metabolic intermediate metabolism) in Dyella dinghuensis.
